Organism: Mus musculus (translated from human by orthology)
Evidence: text mining, prediction, high-throughput screens or automatic expansion of pathway diagrams; not curated as such by hand

Text-mined or predicted regulation:
- Egr1 (Early growth response protein 1) regulates transcription of [this gene product] [PAZAR, DoRothEA confidence D; PMID 20690147]
- Transcription factors without a cited paper, each regulates transcription of [this gene product]: Ctcf, E2f1, Gata3 [PAZAR, DoRothEA confidence D]; Foxa1, Hnf4a, Tfap2c [ARACNe-GTEx, PAZAR, DoRothEA confidence D]; Maff, Mafk [ENCODE-proximal]

Target: Marveld3
Identifier: G3X9A4